MapMan bin: Protein homeostasis > ubiquitin-proteasome system > ubiquitin-fold protein conjugation > ubiquitin conjugation (ubiquitylation) > ubiquitin-ligase E3 activities > RING-domain E3 ligase activities > E3 ubiquitin ligase (LOG2/LUL)
Species: Cardamine hirsuta
Database: MapMan bin assignment (PLAZA 5.0)
Identifier: 19.2.2.1.4.3.10
Parent bin: Protein homeostasis > ubiquitin-proteasome system > ubiquitin-fold protein conjugation > ubiquitin conjugation (ubiquitylation) > ubiquitin-ligase E3 activities > RING-domain E3 ligase activities

Genes assigned to this bin (5):
- CARHR211310
- CARHR080650
- CARHR084210
- CARHR193910
- CARHR210150
